Phytohormone action > auxin > transport > polar auxin transport
Utricularia gibba, MapMan bin assignment (PLAZA 5.0)

Identifier: 11.2.4.1
Parent bin: Phytohormone action > auxin > transport
Child terms with annotated genes: Phytohormone action > auxin > transport > polar auxin transport > auxin transporter (PIN) (8); Phytohormone action > auxin > transport > polar auxin transport > regulatory kinase (PINOID) (2)

Phytohormone action > auxin > transport > polar auxin transport > auxin transporter (PIN) (8):
- unitig_37.g12783
- unitig_62.g23733
- unitig_52.g17119
- unitig_22.g5959
- unitig_0.g1065
- unitig_27.g25266
- unitig_52.g17441
- unitig_746.g26891

Phytohormone action > auxin > transport > polar auxin transport > regulatory kinase (PINOID) (2):
- unitig_744.g24548
- unitig_92.g28170
